A KEGG organism pathway
Organism: Dipodomys spectabilis (banner-tailed kangaroo rat) (Eukaryotes > Animals > Mammals > Rodents)
The steps and any description are KEGG's general ones. This genome's genes are matched to them by orthology.

Interactions and regulation (reference wiring, genes placed by orthology):
  Apoc2 activates Lpl.
  Abca1 binds Apoa1.
  Apoa1 activates Lcat.
  Apoc1 activates Lcat.
  Apoh activates Lpl.
  Angptl8 activates Angptl3/Angptl4.
  Angptl3/Angptl4 inhibits Lpl.
  Apoa1 binds Abca1.
  Apoc1 inhibits Cetp.
  Apob binds Sort1 and Ldlr.
  122099126 [PCSK9] inhibits Ldlr by binding.
  Ldlrap1 binds Ldlr.
  Apoe binds Lrp1/Lrp2.
  Lrpap1 inhibits Lrp1/Lrp2.
  Mylip ubiquitinates Ldlr.
  Npc1 binds Osbpl5.
  Vdac1 group (Vdac1, Vdac2, Vdac3, 122101658 [VDAC3]) binds Tspo.
  Tspo binds Vdac1 group.
  Vdac1 group binds Star.
  Sort1 binds Apob.

Genes:
  122107505: sterol 26-hydroxylase, mitochondrial [K00488; EC 1.14.15.15]
  122095949: cholesterol 7-alpha-monooxygenase isoform X1 [K00489; EC 1.14.14.23]
  Soat1 (122103891): sterol O-acyltransferase 1 [K00637; EC 2.3.1.26]
  Soat2 (122124220): sterol O-acyltransferase 2 [K00637; EC 2.3.1.26]
  Lcat (122126154): phosphatidylcholine-sterol acyltransferase [K00650; EC 2.3.1.43]
  122115975: lysosomal acid lipase/cholesteryl ester hydrolase-like [K01052; EC 3.1.1.13]
  122115978: lysosomal acid lipase/cholesteryl ester hydrolase-like [K01052; EC 3.1.1.13]
  Lpl (122125612): lipoprotein lipase [K01059; EC 3.1.1.34]
  Apoe (122125736): apolipoprotein E [K04524]
  Lrp1 (122124406): prolow-density lipoprotein receptor-related protein 1 [K04550]
  Abca1 (122123988): phospholipid-transporting ATPase ABCA1 isoform X1 [K05641]
  Abcb11 (122120098): bile salt export pump isoform X1 [K05664]
  Abcg5 (122104571): ATP-binding cassette sub-family G member 5 [K05683]
  Abcg8 (122104567): ATP-binding cassette sub-family G member 8 isoform X1 [K05684]
  Tspo (122123586): translocator protein [K05770]
  Vdac1 (122115367): voltage-dependent anion-selective channel protein 1 [K05862]
  Vapa (122110943): vesicle-associated membrane protein-associated protein A [K06096]
  Lrp2 (122120048): low density lipoprotein-related protein 2 [K06233]
  Cd36 (122111825): platelet glycoprotein 4 [K06259]
  Apoa1 (122110258): apolipoprotein A-I [K08757]
  Apoa2 (122109577): apolipoprotein A-II [K08758]
  Apoc3 (122110259): apolipoprotein C-III [K08759]
  Apoa4 (122110330): apolipoprotein A-IV [K08760]
  Pltp (122120212): phospholipid transfer protein isoform X1 [K08761]
  Angptl4 (122119700): angiopoietin-related protein 4 [K08767]
  Mylip (122106971): E3 ubiquitin-protein ligase MYLIP [K10637; EC 2.3.2.27]
  Vapb (122124604): vesicle-associated membrane protein-associated protein B [K10707]
  Npc1 (122104277): NPC intracellular cholesterol transporter 1 [K12385]
  Sort1 (122109511): sortilin [K12388]
  Ldlr (122119822): low-density lipoprotein receptor [K12473]
  Ldlrap1 (122115287): low density lipoprotein receptor adapter protein 1 isoform X1 [K12474]
  122099126: proprotein convertase subtilisin/kexin type 9-like [K13050; EC 3.4.21.-]
  Npc2 (122118758): NPC intracellular cholesterol transporter 2 [K13443]
  Scarb1 (122098571): scavenger receptor class B member 1 isoform X1 [K13885]
  Nceh1 (122107298): neutral cholesterol ester hydrolase 1 [K14349; EC 3.1.1.-]
  Apob (122108762): apolipoprotein B-100 [K14462]
  Vdac2 (122116516): voltage-dependent anion-selective channel protein 2 [K15040]
  122101658: voltage-dependent anion-selective channel protein 3-like [K15041]
  Vdac3 (122107662): voltage-dependent anion-selective channel protein 3 [K15041]
  Cetp (122116325): cholesteryl ester transfer protein isoform X1 [K16835]
  Star (122107636): steroidogenic acute regulatory protein, mitochondrial [K16931]
  Apoh (122128399): beta-2-glycoprotein 1 [K17305]
  Osbpl5 (122102054): oxysterol-binding protein-related protein 5 [K20464]
  Lipc (122114388): hepatic triacylglycerol lipase [K22283; EC 3.1.1.3]
  Lipg (122104429): endothelial lipase isoform X1 [K22284; EC 3.1.1.3]
  Apoc1 (122125738): apolipoprotein C-I [K22286]
  Apoc2 (122125885): apolipoprotein C-II [K22287]
  Angptl3 (122105122): angiopoietin-like 3 [K22288]
  Angptl8 (122119711): angiopoietin-like 8 [K22289]
  Lrpap1 (122100667): alpha-2-macroglobulin receptor-associated protein [K22290]

The pathway described above: Cholesterol metabolism - Dipodomys spectabilis (banner-tailed kangaroo rat)
KEGG pathway dsp04979
Class: Organismal Systems > Digestive system
